L-leucine biosynthesis in Thorsellia anophelis DSM 18579

Class: Amino-acid biosynthesis. Proteins placed by automatic annotation (unreviewed entries).

Sub-pathway: L-leucine from 3-methyl-2-oxobutanoate
Step 1 of 4: 2-isopropylmalate synthase (EC 2.3.3.13). Genes: leuA (SAMN02583745_02781, A0A1I0FIY3)
  3-methyl-2-oxobutanoate + acetyl-CoA + H2O = (2S)-2-isopropylmalate + CoA + H(+) [RHEA:21524]
Step 2 of 4: 3-isopropylmalate dehydratase (EC 4.2.1.33). Genes: leuD (SAMN02583745_02785, A0A1I0FIA3), leuC (SAMN02583745_02784, A0A1I0FIF9)
  (2R,3S)-3-isopropylmalate = (2S)-2-isopropylmalate [RHEA:32287]
Step 3 of 4: 3-isopropylmalate dehydrogenase (EC 1.1.1.85). Genes: leuB (SAMN02583745_02783, A0A1I0FJ17)
  (2R,3S)-3-isopropylmalate + NAD(+) = 4-methyl-2-oxopentanoate + CO2 + NADH [RHEA:32271]
Step 4 of 4: branched-chain-amino-acid transaminase (EC 2.6.1.42). Genes: ilvE (SAMN02583745_00030, A0A1H9Y3K5)
  L-leucine + 2-oxoglutarate = 4-methyl-2-oxopentanoate + L-glutamate [RHEA:18321]
  L-valine + 2-oxoglutarate = 3-methyl-2-oxobutanoate + L-glutamate [RHEA:24813]
  L-isoleucine + 2-oxoglutarate = (S)-3-methyl-2-oxopentanoate + L-glutamate [RHEA:24801]
